One subsystem of 2742601.4 (emmamglass/ProbioticsAndWomensHealth), a genome-scale metabolic model of Limosilactobacillus portuensis: 12 reactions and 14 genes.
The model file names no subsystems; reactions are grouped by the subsystem or pathway that their identifiers have in BiGG, VMH, KEGG or MetaCyc, so a group may be only a fragment of its pathway.
The model names genes by KEGG entries, such as lor:AYI71_04555. These are probably homologs, not this organism's own genes.

1. Uroporphyrinogen Iii Decarboxylase, EC 4.1.1.37
   UroporphyrinogenIII + 4 H+ → 4 CO2 + CoproporphyrinogenIII  (cytosol)
   Genes: lor:AYI71_04555

2. RXN-10642, EC 4.1.1.37
   UroporphyrinogenI + 4 H+ → CoproporphyrinogenI + 4 CO2  (cytosol)
   Genes: lor:AYI71_04555

3. S-Adenosyl-L-Methionine:Cobalt-Precorrin-5B (C1)-Methyltransferase, EC 2.1.1.195
   S-Adenosyl-L-methionine + Cobalt-precorrin 5B ⇌ S-Adenosyl-homocysteine + Cobalt-precorrin 6 + H+  (cytosol)
   Genes: pth:PTH_0951 or fpra:CG447_11805

4. (S)-4-Amino-5-oxopentanoate 4,5-aminomutase, EC 5.4.3.8
   L-Glutamate1-semialdehyde ⇌ 5-Aminolevulinate  (cytosol)
   Genes: nfa:NFA_14400

5. Bilirubin:oxygen oxidoreductase, EC 1.3.3.5
   2 Bilirubin + O2 → 2 Biliverdin + 2 H2O  (cytosol)
   Genes: pue:FV140_01735

6. adenosylcobyric acid synthase (glutamine-hydrolysing), EC 6.3.5.10
   Adenosyl cobyrinate diamide + 4 H2O + 4 ATP + 4 L-Glutamine ⇌ Adenosylcobyric acid + 4 ADP + 4 Phosphate + 4 L-Glutamate + 4 H+  (cytosol)
   Genes: mfv:Mfer_0413

7. precorrin-8X methylmutase, EC 5.4.1.2, 5.4.99.60
   Cobalt-precorrin 8 ⇌ Cobyrinate + H+  (cytosol)
   Genes: npu:Npun_F4020

8. Precorrin 8X 11,12-methylmutase, EC 5.4.1.2, 5.4.99.61
   Precorrin 8 + 3 H+ ⇌ Hydrogenobyrinate  (cytosol)
   Genes: npu:Npun_F4020

9. FCLT, EC 4.99.1.1
   Protoporphyrin + Fe2+ ⇌ Heme + 2 H+  (cytosol)
   Genes: lrr:N134_08570

10. Anaerobic Cobalt Chelatase, EC 4.99.1.3
   Co2+ + Sirohydrochlorin ⇌ Cobalt-precorrin 2 + 2 H+  (cytosol)
   Genes: kal:KALB_1452

11. CobT, EC 2.4.2.21
   Dimethylbenzimidazole + Nicotinate ribonucleotide ⇌ H+ + Niacin + alpha-Ribazole 5'-phosphate  (cytosol)
   Genes: bpl:BURPS1106A_1037

12. alpha-ribazole 5-phosphate phosphatase, EC 3.1.3.73
   alpha-Ribazole 5'-phosphate + H2O → alpha-Ribazole + Phosphate  (cytosol)
   Genes: leq:BCB68_03430 or sri:SELR_20680 or myn:MyAD_17835 or thep:DYI95_010310

Subsystem: Porphyrin and chlorophyll metabolism